Coenzyme metabolism > coenzyme A biosynthesis > phosphopantothenoylcysteine synthetase
Coffea canephora, MapMan bin assignment (PLAZA 5.0)

Identifier: 7.4.3
Parent bin: Coenzyme metabolism > coenzyme A biosynthesis

Genes assigned to this bin (1):
- Cc10_g06070
